Organism: Punica granatum
Source: MapMan bin assignment (PLAZA 5.0)

Genes assigned to this bin (1):
- PGR004G2886

MapMan bin: Coenzyme metabolism > iron-sulfur cluster assembly machinery > cytosolic CIA system > transfer phase > assembly factor (NAR1)
Identifier: 7.11.3.2.4
Parent bin: Coenzyme metabolism > iron-sulfur cluster assembly machinery > cytosolic CIA system > transfer phase
